EMBL GEMs Kitasatospora purpeofusca NRRL B 1817: Pentose phosphate pathway
Organism: Kitasatospora purpeofusca NRRL B 1817
11 reactions and 11 genes.
The model file names no subsystems; reactions are grouped by the subsystem or pathway that their identifiers have in BiGG, VMH, KEGG or MetaCyc, so a group may be only a fragment of its pathway.

- Nicotinamide adenine dinucleotide phosphate + Beta D glucose 6 phosphate → 6-phospho-D-glucono-1,5-lactone + H+ + Nicotinamide adenine dinucleotide phosphate - reduced in the cytosol. Beta-D-Glucose-6-phosphate NADP+ 1-oxoreductase (EC 1.1.1.49), no gene assigned.
- D-Glucose 6-phosphate + Nicotinamide adenine dinucleotide phosphate ⇌ 6-phospho-D-glucono-1,5-lactone + H+ + Nicotinamide adenine dinucleotide phosphate - reduced in the cytosol. Glucose 6-phosphate dehydrogenase (EC 1.1.1.49), encoded by zwf.
- 6-phospho-D-glucono-1,5-lactone + H2O → 6-Phospho-D-gluconate + H+ in the cytosol. 6-phosphogluconolactonase (EC 3.1.1.31), encoded by WP_030394964.1.
- 6-Phospho-D-gluconate → 2-Dehydro-3-deoxy-D-gluconate 6-phosphate + H2O in the cytosol. 6-phosphogluconate dehydratase (EC 4.2.1.12), no gene assigned.
- 2-Dehydro-3-deoxy-D-gluconate 6-phosphate → Glyceraldehyde 3-phosphate + Pyruvate in the cytosol. 2-dehydro-3-deoxy-phosphogluconate aldolase (EC 4.1.2.55), encoded by WP_030397866.1.
- Glyceraldehyde 3-phosphate + Sedoheptulose 7-phosphate ⇌ D-Erythrose 4-phosphate + D-Fructose 6-phosphate in the cytosol. Transaldolase (EC 2.2.1.2), encoded by WP_030394961.1.
- D-Erythrose 4-phosphate + D-Xylulose 5-phosphate ⇌ D-Fructose 6-phosphate + Glyceraldehyde 3-phosphate in the cytosol. Transketolase (EC 2.2.1.1), encoded by WP_030394960.1 or (WP_030398376.1 and WP_037782877.1) or (WP_030398376.1 and WP_051756318.1).
- Alpha-D-Ribose 5-phosphate + D-Xylulose 5-phosphate ⇌ Glyceraldehyde 3-phosphate + Sedoheptulose 7-phosphate in the cytosol. Transketolase (EC 2.2.1.1), encoded by WP_030394960.1 or (WP_030398376.1 and WP_037782877.1) or (WP_030398376.1 and WP_051756318.1).
- 6-Phospho-D-gluconate + Nicotinamide adenine dinucleotide phosphate → CO2 + Nicotinamide adenine dinucleotide phosphate - reduced + D-Ribulose 5-phosphate in the cytosol. Phosphogluconate dehydrogenase (EC 1.1.1.44), encoded by WP_030392417.1.
- D-Ribulose 5-phosphate ⇌ D-Xylulose 5-phosphate in the cytosol. Ribulose 5-phosphate 3-epimerase (EC 5.1.3.1), encoded by WP_030397640.1.
- Alpha-D-Ribose 5-phosphate ⇌ D-Ribulose 5-phosphate in the cytosol. Ribose-5-phosphate isomerase (EC 5.3.1.6), encoded by WP_030397384.1.

Genes: WP_030397866.1, zwf, WP_030392417.1, WP_030394964.1, WP_030397640.1, WP_030397384.1, WP_030394961.1, WP_030394960.1, WP_030398376.1, WP_037782877.1, WP_051756318.1